# Proteoglycans in cancer - Myotis daubentonii (Daubenton's bat)
KEGG pathway mdt05205
Organism: Myotis daubentonii (Daubenton's bat) (Eukaryotes > Animals > Mammals > Chiroptera)
Derived from the reference map by orthology, which does not show that the pathway is active here.
Class: Human Diseases > Cancer: overview

## Interactions and regulation (reference wiring, genes placed by orthology)
* Key: -> activation, -| inhibition, => induced expression, =| repressed expression, --- binding, -+- dissociation, ..> indirect effect, -/- lost interaction, ... state change.
* HPSE/HPSE2 ... SDC1
* SDC1 -> MAPK1/MAPK3 (phosphorylation, indirect effect)
* MAPK1/MAPK3 => PLAU; PLAUR (indirect effect)
* ERBB2 -> GRB2
* ERBB2 --- CD44
* CD44 -> VAV2/VAV3/VAV1
* CD44 --- Hyaluronic acid
* VAV2/VAV3/VAV1 -> RAC1/132217017 [RAC1]
* GRB2 -> HRAS group (HRAS, KRAS, NRAS, RRAS, RRAS2, MRAS) (indirect effect)
* HRAS group -> BRAF/RAF1/ARAF
* BRAF/RAF1/ARAF -> MAP2K1/MAP2K2 (phosphorylation)
* MAP2K1/MAP2K2 -> MAPK1/MAPK3 (phosphorylation)
* SRC -> HCLS1/CTTN (phosphorylation)
* COL1A1/COL1A2 -> ITGA2/ITGB1
* VTN -> ITGAV/ITGB3
* VTN --- Heparan sulfate
* Heparan sulfate --- ITGA2/ITGB1
* SDC1 -> ITGAV/ITGB3
* CD44 --- CDC42/132231587 [CDC42]; IQGAP1
* IQGAP1 -> MAPK1/MAPK3
* MAPK1/MAPK3 phosphorylates ELK1 and ESR1
* ESR1 => CCND1
* ELK1 => CCND1
* CDC42/132231587 [CDC42] -> PAK1
* PAK1 --- FLNA; TIAM1
* TIAM1 -> RAC1/132217017 [RAC1]
* RAC1/132217017 [RAC1] ..> PAK1
* the complex of CDC42/132231587 [CDC42] + IQGAP1 --- ACTG1/ACTB
* FN1 --- Heparan sulfate
* FN1 -> ITGAV/ITGB5
* Binding domain for HGF in heparin/heparan sulfate --- HGF
* HGF -> MET
* MET -> GAB1; GRB2
* BRAF/RAF1/ARAF -> MAPK1/MAPK3 (phosphorylation, indirect effect)
* GAB1 -> PIK3CB group (PIK3CB, PIK3CA, PIK3CD, PIK3R3, PIK3R1, PIK3R2)
* PIK3CB group -> AKT2 group (AKT2, AKT3, AKT1, 132234607 [AKT]) (phosphorylation, indirect effect)
* CD44 -> TIAM1; ARHGEF1; ARHGEF12
* ARHGEF12 -> RHOA/132216059 [RHOA]/132240692 [RHOA]
* RHOA/132216059 [RHOA]/132240692 [RHOA] -> PLCE1
* PLCE1 ..> ITPR1/ITPR2/ITPR3
* ITPR1/ITPR2/ITPR3 -> CAMK2B group (CAMK2B, CAMK2G, CAMK2D, CAMK2A) (indirect effect)
* CAMK2B group phosphorylates FLNA
* ARHGEF1 --- RHOA/132216059 [RHOA]/132240692 [RHOA]
* RHOA/132216059 [RHOA]/132240692 [RHOA] --- ROCK1/ROCK2
* ROCK1/ROCK2 ..> ANK1/ANK2/ANK3
* ROCK1/ROCK2 -> GAB1; SLC9A1; PPP1CB group (PPP1CB, PPP1CC, PPP1CA, PPP1R12A, PPP1R12B, PPP1R12C, 132212742 [PPP1C]) (phosphorylation)
* ANK1/ANK2/ANK3 --- TIAM1
* FN1 -> ITGA5/ITGB1
* SDC1 -> WNT1
* WNT1 -> FZD2 group (FZD2, FZD3, FZD4, FZD8, FZD5, FZD6, FZD7, FZD1, FZD10, FZD9)
* FZD2 group -> CTNNB1 (indirect effect)
* EZR -> ACTG1/ACTB
* CD44 --- ANK1/ANK2/ANK3
* ANK1/ANK2/ANK3 -> ITPR1/ITPR2/ITPR3
* CD44 --- NANOG; TWIST2/TWIST1
* NANOG --- DROSHA; STAT3
* RDX -> ACTG1/ACTB
* MSN -> ACTG1/ACTB
* FN1 --- Binding domain for FGF2 in heparin/heparan sulfate
* FN1 -> SDC4
* Binding domain for FGF2 in heparin/heparan sulfate --- FGF2
* FGF2 -> FGFR1
* FGFR1 -> FRS2; PLCG1/PLCG2
* PLCG1/PLCG2 -> PRKCA/PRKCB/PRKCG (indirect effect)
* FRS2 -> the complex of GRB2 + PTPN11 (indirect effect)
* the complex of GRB2 + PTPN11 -> SOS1/SOS2
* SOS1/SOS2 -> HRAS group
* HRAS group -> MAPK1/MAPK3 (phosphorylation, indirect effect)
* ITGA5/ITGB1 -> SRC
* SRC -> PTK2
* SDC4 -> PRKCA; PXN; PTK2
* the complex of EGFR + CAV1 group (CAV1, CAV2, CAV3, 132224935 [CAV2]) ..> CD63
* Binding domain for FGF2 in heparin/heparan sulfate --- HBEGF
* FGFR1 -> MAPK1/MAPK3 (phosphorylation, indirect effect)
* HBEGF -> EGFR
* EGFR -> MAPK1/MAPK3 (phosphorylation, indirect effect)
* GPC1 -> HBEGF; FGF2
* DCN --- IGF1; EGFR; the complex of TLR2 + TLR4; ERBB2/ERBB3/ERBB4; MET
* DCN -| TGFB1
* IGF1 --- IGF1R
* IGF1R -> PIK3CB group (phosphorylation)
* PIK3CB group -> PDPK1 (indirect effect)
* AKT2 group -> MTOR (indirect effect)
* MTOR -> RPS6KB2/132228678 [RPS6KB]/132228679 [RPS6KB] (phosphorylation)
* RPS6KB2/132228678 [RPS6KB]/132228679 [RPS6KB] -> the complex of EIF4B + RPS6
* PDPK1 -> RPS6KB2/132228678 [RPS6KB]/132228679 [RPS6KB] (indirect effect)
* EGFR -> CASP3; MAPK1/MAPK3 (indirect effect)
* MAPK1/MAPK3 => CDKN1A (indirect effect)
* ERBB2/ERBB3/ERBB4 -| CTNNB1; MYC; HIF1A (indirect effect)
* MYC => TFAP4
* TFAP4 -| CDKN1A
* CTNNB1 => VEGFA
* HIF1A => VEGFA
* the complex of TLR2 + TLR4 => PDCD4; TNF; IL12B (indirect effect)
* MET --- CBL
* CBL -| MYC; CTNNB1; HIF1A (indirect effect)
* CBL => TIMP3; THBS1 (indirect effect)
* THBS1 -| MMP2
* MMP2 -| VEGFA
* VEGFA -| KDR
* TIMP3 -| MMP2
* Heparan sulfate --- WNT1 group (WNT1, WNT2B, WNT2, WNT4, WNT5A, WNT5B, WNT6, WNT7B, WNT7A, WNT9B, WNT9A, WNT10B, WNT10A, WNT11, WNT16)
* WNT1 group -> FZD2 group
* GPC3 -> IGF2; WNT1 group
* IGF2 -> IGF1R
* IGF1R -> MAPK1/MAPK3 (phosphorylation, indirect effect)
* SHH/IHH --- Heparan sulfate
* SHH/IHH -> GPC3
* SHH/IHH -+- PTCH1
* PTCH1 --- SMO
* LUM -> FASLG
* LUM -| MDM2; TGFB2
* FASLG -> FAS
* TGFB2 -> SMAD2 (phosphorylation, indirect effect)
* MDM2 -| TP53
* HSPG2 -> ITGA2/ITGB1; VEGFA
* HSPG2 ... HSPG2
* ITGA2/ITGB1 -> PTPN6; PRKACB/PRKACA
* PTPN6 -| KDR (dephosphorylation)
* PRKACB/PRKACA -> PTK2 (phosphorylation)
* PTK2 -> MAPK11 group (MAPK11, MAPK12, MAPK13, MAPK14)
* MAPK11 group -> HSPB2 (phosphorylation)
* VEGFA -> KDR
* Heparan sulfate --- VEGFA

## Genes
* WNT2B (132221035): wingless-type MMTV integration site family, member 2 [K00182]
* WNT2 (132242671): wingless-type MMTV integration site family, member 2 [K00182]
* WNT4 (132231559): wingless-type MMTV integration site family, member 4 [K00408]
* WNT5A (132215278): wingless-type MMTV integration site family, member 5 [K00444]
* WNT5B (132228090): wingless-type MMTV integration site family, member 5 [K00444]
* WNT6 (132238244): wingless-type MMTV integration site family, member 6 [K00445]
* WNT7B (132226883): wingless-type MMTV integration site family, member 7 [K00572]
* WNT7A (132230604): wingless-type MMTV integration site family, member 7 [K00572]
* PIK3CB (132215517): phosphatidylinositol 4,5-bisphosphate 3-kinase catalytic subunit beta isoform isoform X1 [K00922; EC 2.7.1.153]
* PIK3CA (132230128): phosphatidylinositol 4,5-bisphosphate 3-kinase catalytic subunit alpha isoform isoform X1 [K00922; EC 2.7.1.153]
* PIK3CD (132231710): phosphatidylinositol 4,5-bisphosphate 3-kinase catalytic subunit delta isoform isoform X1 [K00922; EC 2.7.1.153]
* WNT9B (132218531): wingless-type MMTV integration site family, member 9 [K01064]
* WNT9A (132234644): wingless-type MMTV integration site family, member 9 [K01064]
* PLCG1 (132239948): 1-phosphatidylinositol 4,5-bisphosphate phosphodiesterase gamma-1 isoform X1 [K01116; EC 3.1.4.11]
* PLAU (132214810): urokinase-type plasminogen activator isoform X1 [K01348; EC 3.4.21.73]
* WNT10B (132227532): wingless-type MMTV integration site family, member 10 [K01357]
* WNT10A (132238245): wingless-type MMTV integration site family, member 10 [K01357]
* WNT11 (132240776): wingless-type MMTV integration site family, member 11 [K01384]
* MMP2 (132217576): matrix metalloproteinase-2 (gelatinase A) [K01398; EC 3.4.24.24]
* WNT16 (132242692): wingless-type MMTV integration site family, member 16 [K01558]
* CTNNB1 (132215742): catenin beta-1 isoform X1 [K02105]
* CASP3 (132228749): caspase-3 isoform X1 [K02187; EC 3.4.22.56]
* FZD2 (132218737): frizzled 2 [K02235]
* FZD3 (132235344): frizzled 3 [K02329]
* FZD4 (132240698): frizzled 4 [K02354]
* FZD8 (132211498): frizzled 5/8 [K02375]
* FZD5 (132238168): frizzled 5/8 [K02375]
* FZD6 (132219637): frizzled 6 [K02376]
* FZD7 (132238132): frizzled 1/7 [K02432]
* FZD1 (132242922): frizzled 1/7 [K02432]
* PIK3R3 (132231240): phosphatidylinositol 3-kinase regulatory subunit gamma isoform X1 [K02649]
* PIK3R1 (132233575): phosphatidylinositol 3-kinase regulatory subunit alpha isoform X1 [K02649]
* PIK3R2 (132234815): phosphatidylinositol 3-kinase regulatory subunit beta [K02649]
* PRKCA (132218608): protein kinase C alpha type isoform X1 [K02677; EC 2.7.11.13]
* HRAS (132241831): GTPase HRas isoform X1 [K02833]
* FZD10 (132221664): frizzled 9/10 [K02842]
* FZD9 (132233197): frizzled 9/10 [K02842]
* RPS6 (132211884): small subunit ribosomal protein S6e [K02991]
* SOS1 (132213451): son of sevenless homolog 1 isoform X1 [K03099]
* SOS2 (132234986): son of sevenless homolog 2 isoform X1 [K03099]
* TNF (132236583): tumor necrosis factor [K03156]
* WNT1 (132226098): wingless-type MMTV integration site family, member 1 [K03209]
* EIF4B (132227633): (RefSeq) eukaryotic translation initiation factor 4B isoform X1 [K03258]
* DROSHA (132233664): (RefSeq) ribonuclease 3 isoform X1 [K03685; EC 3.1.26.3]
* PLAUR (132216781): plasminogen activator, urokinase receptor [K03985]
* PRKACB (132230901): cAMP-dependent protein kinase catalytic subunit beta isoform X1 [K04345; EC 2.7.11.11]
* PRKACA (132234959): cAMP-dependent protein kinase catalytic subunit alpha [K04345; EC 2.7.11.11]
* EGFR (132211195): epidermal growth factor receptor isoform X1 [K04361; EC 2.7.10.1]
* FGFR1 (132228629): fibroblast growth factor receptor 1 isoform X1 [K04362; EC 2.7.10.1]
* GRB2 (132219091): growth factor receptor-bound protein 2 isoform X1 [K04364]
* BRAF (132242840): serine/threonine-protein kinase B-raf isoform X1 [K04365; EC 2.7.11.1]
* RAF1 (132215436): RAF proto-oncogene serine/threonine-protein kinase isoform X1 [K04366; EC 2.7.11.1]
* MAP2K1 (132235370): dual specificity mitogen-activated protein kinase kinase 1 [K04368; EC 2.7.12.2]
* MAP2K2 (132235183): dual specificity mitogen-activated protein kinase kinase 2 isoform X1 [K04369; EC 2.7.12.2]
* MAPK1 (132222289): mitogen-activated protein kinase 1 [K04371; EC 2.7.11.24]
* MAPK3 (132232782): mitogen-activated protein kinase 3 [K04371; EC 2.7.11.24]
* ELK1 (132224555): ETS domain-containing protein Elk-1 isoform X1 [K04375]
* MYC (132219747): myc proto-oncogene protein [K04377]
* FASLG (132220415): tumor necrosis factor ligand superfamily member 6 [K04389]
* FAS (132214976): tumor necrosis factor receptor superfamily member 6 isoform X1 [K04390]
* 132217017: Ras-related C3 botulinum toxin substrate 1 [K04392]
* RAC1 (132236015): ras-related C3 botulinum toxin substrate 1 isoform X1 [K04392]
* CDC42 (132231564): cell division control protein 42 homolog isoform X1 [K04393]
* 132231587: cell division control protein 42 [K04393]
* PAK1 (132240766): serine/threonine-protein kinase PAK 1 [K04409; EC 2.7.11.1]
* FLNA (132224055): filamin-A isoform X1 [K04437]
* MAPK11 (132226843): mitogen-activated protein kinase 11 isoform X1 [K04441; EC 2.7.11.24]
* MAPK12 (132226858): mitogen-activated protein kinase 12 isoform X1 [K04441; EC 2.7.11.24]
* MAPK13 (132237408): mitogen-activated protein kinase 13 [K04441; EC 2.7.11.24]
* MAPK14 (132237411): mitogen-activated protein kinase 14 isoform X1 [K04441; EC 2.7.11.24]
* TP53 (132218058): cellular tumor antigen p53 isoform X1 [K04451]
* AKT2 (132216889): RAC-beta serine/threonine-protein kinase [K04456; EC 2.7.11.1]
* AKT3 (132222407): RAC-gamma serine/threonine-protein kinase isoform X1 [K04456; EC 2.7.11.1]
* AKT1 (132228444): LOW QUALITY PROTEIN: RAC-alpha serine/threonine-protein kinase [K04456; EC 2.7.11.1]
* 132234607: RAC serine/threonine-protein kinase [K04456; EC 2.7.11.1]
* SMAD2 (132240000): mothers against decapentaplegic homolog 2 [K04500]
* CCND1 (132241301): G1/S-specific cyclin-D1 isoform X1 [K04503]
* RHOA (132215861): transforming protein RhoA [K04513]
* 132216059: Ras homolog gene family, member A [K04513]
* 132240692: Ras homolog gene family, member A [K04513]
* ROCK1 (132239734): rho-associated protein kinase 1 isoform X1 [K04514; EC 2.7.11.39]
* CAMK2B (132211241): calcium/calmodulin-dependent protein kinase (CaM kinase) II [K04515; EC 2.7.11.17]
* CAMK2G (132214811): calcium/calmodulin-dependent protein kinase (CaM kinase) II [K04515; EC 2.7.11.17]
* CAMK2D (132234551): calcium/calmodulin-dependent protein kinase (CaM kinase) II [K04515; EC 2.7.11.17]
* CAMK2A (132235849): calcium/calmodulin-dependent protein kinase (CaM kinase) II [K04515; EC 2.7.11.17]
* DCN (132228007): decorin [K04660]
* 132228678: LOW QUALITY PROTEIN: ribosomal protein S6 kinase beta-2-like [K04688; EC 2.7.11.1]
* 132228679: LOW QUALITY PROTEIN: ribosomal protein S6 kinase beta-2-like [K04688; EC 2.7.11.1]
* RPS6KB2 (132241334): ribosomal protein S6 kinase beta-2 isoform X1 [K04688; EC 2.7.11.1]
* STAT3 (132218651): signal transducer and activator of transcription 3 [K04692]
* CBL (132240456): E3 ubiquitin-protein ligase CBL [K04707; EC 2.3.2.27]
* ITPR1 (132215779): inositol 1,4,5-trisphosphate receptor type 1 isoform X1 [K04958]
* ITPR2 (132227391): inositol 1,4,5-trisphosphate receptor type 2 isoform X1 [K04959]
* ITPR3 (132237456): inositol 1,4,5-trisphosphate receptor type 3 [K04960]
* ERBB2 (132218945): receptor tyrosine-protein kinase erbB-2 isoform X1 [K05083; EC 2.7.10.1]
* ERBB3 (132227742): receptor tyrosine-protein kinase erbB-3 isoform X1 [K05084; EC 2.7.10.1]
* ERBB4 (132238194): receptor tyrosine-protein kinase erbB-4 [K05085; EC 2.7.10.1]
* IGF1R (132222850): insulin-like growth factor 1 receptor isoform X1 [K05087; EC 2.7.10.1]
* KDR (132218985): vascular endothelial growth factor receptor 2 isoform X1 [K05098; EC 2.7.10.1]
* MET (132242672): hepatocyte growth factor receptor isoform X1 [K05099; EC 2.7.10.1]
* IL12B (132234353): interleukin-12 subunit beta [K05425]
* VEGFA (132237283): vascular endothelial growth factor A, long form [K05448]
* IGF1 (132227107): insulin-like growth factor I isoform X1 [K05459]
* HGF (132242888): hepatocyte growth factor isoform X1 [K05460]
* ACTG1 (132219202): actin, cytoplasmic 2 [K05692]
* ACTB (132236028): actin, cytoplasmic 1 [K05692]
* PTPN6 (132227218): tyrosine-protein phosphatase non-receptor type 6 isoform X1 [K05697; EC 3.1.3.48]
* SRC (132239597): proto-oncogene tyrosine-protein kinase Src isoform X1 [K05704; EC 2.7.10.2]
* FN1 (132238200): fibronectin isoform X1 [K05717]
* ITGB1 (132243125): integrin beta-1 isoform X1 [K05719]
* PTK2 (132219787): focal adhesion kinase 1 isoform X1 [K05725; EC 2.7.10.2]
* VAV2 (132212530): guanine nucleotide exchange factor VAV2 isoform X1 [K05730]
* VAV3 (132220881): guanine nucleotide exchange factor VAV3 isoform X1 [K05730]
* VAV1 (132235106): proto-oncogene vav [K05730]
* TIAM1 (132229824): rho guanine nucleotide exchange factor TIAM1 isoform X1 [K05731]
* SLC9A1 (132231467): solute carrier family 9 (sodium/hydrogen exchanger), member 1 [K05742]
* PXN (132221903): paxillin isoform X1 [K05760]
* RDX (132240604): radixin [K05762]
* MSN (132224386): moesin [K05763]
* PLCG2 (132217215): 1-phosphatidylinositol 4,5-bisphosphate phosphodiesterase gamma-2 isoform X1 [K05859; EC 3.1.4.11]
* PLCE1 (132214156): 1-phosphatidylinositol 4,5-bisphosphate phosphodiesterase epsilon-1 isoform X1 [K05860; EC 3.1.4.11]
* HCLS1 (132230363): cortactin [K06106]
* CTTN (132241807): cortactin [K06106]
* PTCH1 (132211815): patched 1 [K06225]
* SMO (132242744): smoothened [K06226]
* COL1A1 (132218840): collagen alpha-1(I) chain [K06236]
* COL1A2 (132242951): collagen alpha-2(I) chain [K06236]
* VTN (132218317): vitronectin [K06251]
* HSPG2 (132231560): basement membrane-specific heparan sulfate proteoglycan core protein isoform X1 [K06255]
* CD44 (132241264): CD44 antigen isoform X1 [K06256]
* SDC1 (132213609): syndecan-1 [K06257]
* 132212742: serine\/threonine-protein phosphatase PP1-gamma catalytic subunit A-like [K06269; EC 3.1.3.16]
* PPP1CB (132213506): serine/threonine-protein phosphatase PP1-beta catalytic subunit [K06269; EC 3.1.3.16]
* PPP1CC (132221703): serine/threonine-protein phosphatase PP1-gamma catalytic subunit [K06269; EC 3.1.3.16]
* PPP1CA (132241338): serine/threonine-protein phosphatase PP1-alpha catalytic subunit [K06269; EC 3.1.3.16]
* PPP1R12A (132226592): protein phosphatase 1 regulatory subunit 12A [K06270]
* PDPK1 (132232956): LOW QUALITY PROTEIN: 3-phosphoinositide-dependent protein kinase 1 [K06276; EC 2.7.11.1]
* CAV1 (132242670): caveolin-1 isoform X1 [K06278]
* ITGA2 (132233791): integrin alpha-2 [K06481]
* ITGA5 (132227705): integrin alpha-5 [K06484]
* ITGAV (132238032): integrin alpha-V isoform X1 [K06487]
* ITGB3 (132218548): integrin beta-3 [K06493]
* CD63 (132227717): CD63 antigen [K06497]
* ITGB5 (132230321): integrin beta-5 isoform X1 [K06588]
* CDKN1A (132237414): cyclin-dependent kinase inhibitor 1 [K06625]
* MDM2 (132227896): E3 ubiquitin-protein ligase Mdm2 [K06643; EC 2.3.2.27]
* MTOR (132231688): serine/threonine-protein kinase mTOR [K07203; EC 2.7.11.1]
* PTPN11 (132221796): tyrosine-protein phosphatase non-receptor type 11 isoform X1 [K07293; EC 3.1.3.48]
* ARHGEF12 (132240447): rho guanine nucleotide exchange factor 12 isoform X1 [K07532]
* KRAS (132227384): GTPase KRas isoform X1 [K07827]
* NRAS (132221210): GTPase NRas [K07828]
* RRAS (132216226): ras-related protein R-Ras [K07829]
* RRAS2 (132240997): ras-related protein R-Ras2 isoform X1 [K07830]
* MRAS (132215521): ras-related protein M-Ras isoform X1 [K07831]
* HPSE (132216909): heparanase [K07964; EC 3.2.1.166]
* HPSE2 (132214556): heparanase 2 [K07965; EC 3.2.1.-]
* EZR (132236742): ezrin [K08007]
* GPC1 (132238425): glypican 1 [K08107]
* GPC3 (132225253): glypican 3 [K08109]
* LUM (132228006): lumican [K08122]
* HIF1A (132233458): hypoxia-inducible factor 1-alpha isoform X1 [K08268]
* HBEGF (132235728): heparin-binding EGF-like growth factor [K08523]
* ESR1 (132236787): estrogen receptor alpha [K08550]
* ARAF (132224643): serine/threonine-protein kinase A-Raf isoform X1 [K08845; EC 2.7.11.1]
* TWIST2 (132238417): twist [K09069]
* TWIST1 (132243013): twist [K09069]
* TFAP4 (132233027): transcription factor AP-4 [K09108]
* ANK2 (132234548): ankyrin-2 [K09255]
* ANK3 (132214939): ankyrin-3 [K09259]
* HOXD10 (132238498): homrobox protein Hox-D10 [K09295]
* HSPB2 (132240541): heat shock protein beta-2 [K09543]
* GAB1 (132235497): GRB2-associated-binding protein 1 isoform X1 [K09593]
* TLR2 (132235454): toll-like receptor 2 isoform X1 [K10159]
* TLR4 (132212331): toll-like receptor 4 [K10160]
* NANOG (132225962): homeobox protein Nanog [K10164]
* ANK1 (132228610): ankyrin-1 [K10380]
* SHH (132242584): sonic hedgehog [K11988]
* IHH (132238248): indian hedgehog [K11989]
* PPP1R12B (132222466): protein phosphatase 1 regulatory subunit 12B isoform X1 [K12329]
* ARHGEF1 (132216811): rho guanine nucleotide exchange factor 1 [K12330]
* FRS2 (132227919): fibroblast growth factor receptor substrate 2 [K12461]
* 132224935: caveolin 2 [K12958]
* CAV2 (132242668): caveolin-2 [K12958]
* CAV3 (132215129): caveolin-3 [K12959]
* TGFB1 (132216839): transforming growth factor beta-1 proprotein [K13375]
* TGFB2 (132222581): transforming growth factor beta-2 proprotein isoform X1 [K13376]
* IGF2 (132241832): insulin-like growth factor II [K13769]
* SDC4 (132239915): syndecan-4 [K16338]
* IQGAP1 (132222859): ras GTPase-activating-like protein IQGAP1 [K16848]
* THBS1 (132239155): thrombospondin-1 [K16857]
* PDCD4 (132214330): programmed cell death protein 4 [K16865]
* TIMP3 (132227060): metalloproteinase inhibitor 3 [K16866]
* ROCK2 (132213639): rho-associated protein kinase 2 [K17388; EC 2.7.11.39]
* PPP1R12C (132216491): protein phosphatase 1 regulatory subunit 12C isoform X1 [K17457]
* FGF2 (132235554): fibroblast growth factor 2 [K18497]
* PRKCB (132232673): protein kinase C beta type isoform X1 [K19662; EC 2.7.11.13]
* PRKCG (132216549): protein kinase C gamma type [K19663; EC 2.7.11.13]
